MapMan bin: Protein modification > glycosylation > N-linked glycosylation > dolichol-phosphate biosynthesis > polyprenol reductase (PPRD)
Species: Schrenkiella parvula
Database: MapMan bin assignment (PLAZA 5.0)
Identifier: 18.1.1.1.1
Parent bin: Protein modification > glycosylation > N-linked glycosylation > dolichol-phosphate biosynthesis

Genes assigned to this bin (3):
- Sp3g29780
- Sp3g29790
- Sp3g29800
